Organism: Trifolium pratense
Source: MapMan bin assignment (PLAZA 5.0)

Genes assigned to this bin (1):
- TPR.G24292

MapMan bin: Solute transport > carrier-mediated transport > ZIP family > metal cation transporter (ZIP13)
Identifier: 24.2.11.2
Parent bin: Solute transport > carrier-mediated transport > ZIP family
